EMBL GEMs Nocardia transvalensis NBRC 15921: Aromatic Compounds Degradation, B Ketoadipate pathway
Organism: Nocardia transvalensis NBRC 15921
5 reactions and 4 genes.
The model file names no subsystems; reactions are grouped by the subsystem or pathway that their identifiers have in BiGG, VMH, KEGG or MetaCyc, so a group may be only a fragment of its pathway.

reaction | equation | compartment | EC | gene rule | PMID
4 hydroxybenzoate NADPHoxygen oxidoreductase  3 hydroxylating | 4-Hydroxybenzoate + H+ + Nicotinamide adenine dinucleotide phosphate - reduced + O2 -> H2O + Nicotinamide adenine dinucleotide phosphate + 3,4-Dihydroxybenzoate | cytosol | 1.14.13.33 | WP_040748788.1 | -
Protocatechuate 3 4 dioxygenase | O2 + 3,4-Dihydroxybenzoate -> 2 H+ + Cis,cis-Butadiene-1,2,4-tricarboxylate | cytosol | 1.13.11.3 | - | -
MUCCY kt | H+ + Cis,cis-Butadiene-1,2,4-tricarboxylate -> 4-Carboxymuconolactone | cytosol | 5.5.1.2 | WP_083905603.1 | -
4CMLCL kt | H+ + 4-Carboxymuconolactone -> CO2 + 5-Oxo-4,5-dihydrofuran-2-acetate | cytosol | 4.1.1.44 | WP_040744908.1 | -
3-oxoadipate enol-lactone hydrolase | H2O + 5-Oxo-4,5-dihydrofuran-2-acetate -> H+ + 3-Oxoadipate | cytosol | 3.1.1.24 | WP_083905493.1 | -

Genes: WP_040744908.1, WP_040748788.1, WP_083905603.1, WP_083905493.1